Pathway: O-Antigen repeat unit biosynthesis - Enterobacter mori
KEGG pathway emor00542
Organism: Enterobacter mori (Prokaryotes > Bacteria > Enterobacteria > Enterobacter)
Derived from the reference map by orthology, which does not show that the pathway is active here.
Class: Metabolism > Glycan biosynthesis and metabolism

Genes:
  wecA (L6Y89_00645): UDP-N-acetylglucosamine--undecaprenyl-phosphate N-acetylglucosaminephosphotransferase [K02851; EC 2.7.8.33, 2.7.8.35]
